Solute transport > carrier-mediated transport > CPA superfamily > CPA-2 family
Galdieria sulphuraria, MapMan bin assignment (Mercator4 X4, Ensembl Plants 39)

Identifier: 24.2.8.2
Parent bin: Solute transport > carrier-mediated transport > CPA superfamily
Child terms with annotated genes: Solute transport > carrier-mediated transport > CPA superfamily > CPA-2 family > proton:potassium cation antiporter (KEA-type) (2)

Solute transport > carrier-mediated transport > CPA superfamily > CPA-2 family > proton:potassium cation antiporter (KEA-type) (2):
Gasu_04550, Gasu_36900
